Folate biosynthesis - Methylocaldum szegediense
KEGG pathway msze00790
Organism: Methylocaldum szegediense (Prokaryotes > Bacteria > other Gammaproteobacteria > Methylocaldum)
Derived from the reference map by orthology, which does not show that the pathway is active here.
Class: Metabolism > Metabolism of cofactors and vitamins

[PreQ1 biosynthesis, GTP => 7-Aminomethyl-7-deazaguanine (module M00988, complete in this genome)]
(1) GTP => Formamidopyrimidine nucleoside triphosphate. GTP + H2O <=> Formamidopyrimidine nucleoside triphosphate (R00428, EC 3.5.4.16). Catalysed by GTP cyclohydrolase IA: folE (MSZNOR_1141).
(2) Formamidopyrimidine nucleoside triphosphate => 2,5-Diaminopyrimidine nucleoside triphosphate. Formamidopyrimidine nucleoside triphosphate + H2O <=> 2,5-Diaminopyrimidine nucleoside triphosphate + Formate (R05046, EC 3.5.4.16). Catalysed by GTP cyclohydrolase IA: folE.
(3) 2,5-Diaminopyrimidine nucleoside triphosphate <=> 2,5-Diamino-6-(5'-triphosphoryl-3',4'-trihydroxy-2'-oxopentyl)-amino-4-oxopyrimidine (R05048, EC 3.5.4.16). Catalysed by GTP cyclohydrolase IA: folE.
(4) 2,5-Diamino-6-(5'-triphosphoryl-3',4'-trihydroxy-2'-oxopentyl)-amino-4-oxopyrimidine => 7,8-Dihydroneopterin 3'-triphosphate. 7,8-Dihydroneopterin 3'-triphosphate + H2O <=> 2,5-Diamino-6-(5'-triphosphoryl-3',4'-trihydroxy-2'-oxopentyl)-amino-4-oxopyrimidine (R04639, EC 3.5.4.16). Catalysed by GTP cyclohydrolase IA: folE.
(5) 7,8-Dihydroneopterin 3'-triphosphate => 6-Carboxy-5,6,7,8-tetrahydropterin. 7,8-Dihydroneopterin 3'-triphosphate + H2O <=> 6-Carboxy-5,6,7,8-tetrahydropterin + Acetaldehyde + Triphosphate (R09959, EC 4.1.2.50). Catalysed by 6-pyruvoyltetrahydropterin/6-carboxytetrahydropterin synthase: MSZNOR_1589, MSZNOR_2904.
(6) 6-Carboxy-5,6,7,8-tetrahydropterin => 7-Carboxy-7-carbaguanine. 6-Carboxy-5,6,7,8-tetrahydropterin <=> 7-Carboxy-7-carbaguanine + Ammonia (R10002, EC 4.3.99.3). Catalysed by 7-carboxy-7-deazaguanine synthase: MSZNOR_5037.
(7) 7-Carboxy-7-carbaguanine => 7-Cyano-7-carbaguanine. 2 ATP + Ammonia + 7-Carboxy-7-carbaguanine <=> 2 AMP + 2 Diphosphate + 7-Cyano-7-carbaguanine (R09978, EC 6.3.4.20). Catalysed by 7-cyano-7-deazaguanine synthase: queC (MSZNOR_5038).
(8) 7-Cyano-7-carbaguanine => 7-Aminomethyl-7-carbaguanine. 7-Aminomethyl-7-carbaguanine + 2 NADP+ <=> 7-Cyano-7-carbaguanine + 2 NADPH + 2 H+ (R07605, EC 1.7.1.13). Catalysed by 7-cyano-7-deazaguanine reductase: queF (MSZNOR_2736).

[Molybdenum cofactor biosynthesis, GTP => molybdenum cofactor (module M00880, complete in this genome)]
(1) GTP => (8S)-3',8-Cyclo-7,8-dihydroguanosine 5'-triphosphate. GTP + S-Adenosyl-L-methionine + Reduced acceptor <=> (8S)-3',8-Cyclo-7,8-dihydroguanosine 5'-triphosphate + 5'-Deoxyadenosine + L-Methionine + Acceptor (R09394, EC 4.1.99.22). Catalysed by GTP 3',8-cyclase: moaA (MSZNOR_3667).
(2) (8S)-3',8-Cyclo-7,8-dihydroguanosine 5'-triphosphate => Precursor Z. (8S)-3',8-Cyclo-7,8-dihydroguanosine 5'-triphosphate + H2O <=> Precursor Z + Diphosphate (R11372, EC 4.6.1.17). Catalysed by cyclic pyranopterin monophosphate synthase: moaC (MSZNOR_3108).
(3) Precursor Z => Molybdopterin. Precursor Z + 2 Thiocarboxy-[sulfur-carrier protein] <=> Molybdopterin + 2 Sulfur-carrier protein (R09395, EC 2.8.1.12). Catalysed by molybdopterin synthase catalytic subunit: moaE (MSZNOR_2907).
(4) Molybdopterin => Adenylated molybdopterin. ATP + Molybdopterin <=> Diphosphate + Adenylated molybdopterin (R09726, EC 2.7.7.75). Catalysed by molybdopterin adenylyltransferase: moaB (MSZNOR_3670).
(5) Adenylated molybdopterin => Molybdoenzyme molybdenum cofactor. Adenylated molybdopterin + Molybdate <=> Molybdoenzyme molybdenum cofactor + AMP + H2O (R09735, EC 2.10.1.1). Catalysed by molybdopterin molybdotransferase: moeA (MSZNOR_3807).

[Tetrahydrofolate biosynthesis, GTP => THF (module M00126, partly present)]
(1) GTP => Formamidopyrimidine nucleoside triphosphate. Reaction R00428 (folE), as in step 1 of module M00988.
(2) Formamidopyrimidine nucleoside triphosphate => 2,5-Diaminopyrimidine nucleoside triphosphate. Reaction R05046 (folE), as in step 2 of module M00988.
(3) 2,5-Diaminopyrimidine nucleoside triphosphate => 2,5-Diamino-6-(5'-triphosphoryl-3',4'-trihydroxy-2'-oxopentyl)-amino-4-oxopyrimidine. Reaction R05048 (folE), as in step 3 of module M00988.
(4) 2,5-Diamino-6-(5'-triphosphoryl-3',4'-trihydroxy-2'-oxopentyl)-amino-4-oxopyrimidine => 7,8-Dihydroneopterin 3'-triphosphate. Reaction R04639 (folE), as in step 4 of module M00988.
(5) 7,8-Dihydroneopterin 3'-triphosphate => Dihydroneopterin phosphate. Reaction R04638. No gene is listed for this step.
(6) Dihydroneopterin phosphate => 7,8-Dihydroneopterin. Reaction R04621. No gene is listed for this step.
(7) 7,8-Dihydroneopterin => 6-(Hydroxymethyl)-7,8-dihydropterin. 7,8-Dihydroneopterin <=> Glycolaldehyde + 6-(Hydroxymethyl)-7,8-dihydropterin (R03504, EC 4.1.2.25). Catalysed by 7,8-dihydroneopterin aldolase/epimerase/oxygenase: folB (MSZNOR_4291).
(8) 6-(Hydroxymethyl)-7,8-dihydropterin => 6-Hydroxymethyl-7,8-dihydropterin diphosphate. ATP + 6-(Hydroxymethyl)-7,8-dihydropterin <=> AMP + 6-Hydroxymethyl-7,8-dihydropterin diphosphate (R03503, EC 2.7.6.3). Catalysed by 2-amino-4-hydroxy-6-hydroxymethyldihydropteridine diphosphokinase: folK (MSZNOR_4222), MSZNOR_4290.
(9) From the product of step 7: 6-(Hydroxymethyl)-7,8-dihydropterin => Dihydropteroate. 6-(Hydroxymethyl)-7,8-dihydropterin + 4-Aminobenzoate <=> Dihydropteroate + H2O (R03066, EC 2.5.1.15). Catalysed by dihydropteroate synthase: folP (MSZNOR_3593).
(10) From the product of step 8: 6-Hydroxymethyl-7,8-dihydropterin diphosphate => Dihydropteroate. 6-Hydroxymethyl-7,8-dihydropterin diphosphate + 4-Aminobenzoate <=> Diphosphate + Dihydropteroate (R03067, EC 2.5.1.15). Catalysed by dihydropteroate synthase: folP.
(11) Dihydropteroate => Dihydrofolate. ATP + Dihydropteroate + L-Glutamate <=> ADP + Orthophosphate + Dihydrofolate (R02237, EC 6.3.2.12, 6.3.2.17). Catalysed by dihydrofolate synthase / folylpolyglutamate synthase: folC (MSZNOR_0584).
(12) Dihydrofolate <=> Tetrahydrofolate. Tetrahydrofolate + NAD+ <=> Dihydrofolate + NADH + H+ (R00936, EC 1.5.1.3). Catalysed by dihydrofolate reductase: dhfrIII (MSZNOR_3109). Alternatively: Tetrahydrofolate + NADP+ <=> Dihydrofolate + NADPH + H+ (R00939, EC 1.5.1.3). Catalysed by dihydrofolate reductase: dhfrIII.

[Further reactions]
* GTP => 2,5-Diamino-6-(5-phospho-D-ribosylamino)pyrimidin-4(3H)-one. GTP + 4 H2O <=> Formate + 2,5-Diamino-6-(5-phospho-D-ribosylamino)pyrimidin-4(3H)-one + 2 Orthophosphate (R00425, EC 3.5.4.25). Catalysed by 3,4-dihydroxy 2-butanone 4-phosphate synthase / GTP cyclohydrolase II: ribB (MSZNOR_0953), ribBA (MSZNOR_4985).
* 7,8-Dihydroneopterin 3'-triphosphate => 6-Pyruvoyltetrahydropterin. 7,8-Dihydroneopterin 3'-triphosphate <=> 6-Pyruvoyltetrahydropterin + Triphosphate (R04286, EC 4.2.3.12). Catalysed by 6-pyruvoyltetrahydropterin/6-carboxytetrahydropterin synthase: MSZNOR_1589, MSZNOR_2904.
* 7,8-Dihydroneopterin => 7,8-Dihydroxanthopterin. 7,8-Dihydroneopterin + Oxygen <=> 7,8-Dihydroxanthopterin + Formate + Glycolaldehyde (R11037, EC 1.13.11.81). Catalysed by 7,8-dihydroneopterin aldolase/epimerase/oxygenase: folB.
* 7,8-Dihydroneopterin <=> 7,8-Dihydromonapterin (R11073, EC 5.1.99.8). Catalysed by 7,8-dihydroneopterin aldolase/epimerase/oxygenase: folB.
* Dihydrofolate <=> Folate. Dihydrofolate + NAD+ <=> Folate + NADH + H+ (R02235, EC 1.5.1.3). Catalysed by dihydrofolate reductase: dhfrIII.
* Folate => Tetrahydrofolate. Tetrahydrofolate + 2 NAD+ <=> Folate + 2 NADH + 2 H+ (R00937, EC 1.5.1.3). Catalysed by dihydrofolate reductase: dhfrIII.
* Tetrahydrofolate <=> THF-L-glutamate. ATP + Tetrahydrofolate + L-Glutamate <=> ADP + Orthophosphate + THF-L-glutamate (R00942, EC 6.3.2.17). Catalysed by dihydrofolate synthase / folylpolyglutamate synthase: folC.
* Folate => Tetrahydrofolate. Tetrahydrofolate + 2 NADP+ <=> Folate + 2 NADPH + 2 H+ (R00940, EC 1.5.1.3). Catalysed by dihydrofolate reductase: dhfrIII.
* Dihydrofolate <=> Folate. Dihydrofolate + NADP+ <=> Folate + NADPH + H+ (R02236, EC 1.5.1.3). Catalysed by dihydrofolate reductase: dhfrIII.
* 4a-Hydroxytetrahydrobiopterin => Dihydrobiopterin. 4a-Hydroxytetrahydrobiopterin <=> Dihydrobiopterin + H2O (R04734, EC 4.2.1.96). Catalysed by 4a-hydroxytetrahydrobiopterin dehydratase: MSZNOR_4378.
* 7,8-Dihydrobiopterin => Tetrahydrobiopterin. Tetrahydrobiopterin + NADP+ <=> 7,8-Dihydrobiopterin + NADPH + H+ (R11765, EC 1.5.1.3, 1.5.1.33). Catalysed by dihydrofolate reductase: dhfrIII; pteridine reductase: MSZNOR_4289.
* Molybdoenzyme molybdenum cofactor => Guanylyl molybdenum cofactor. Molybdoenzyme molybdenum cofactor + GTP <=> Guanylyl molybdenum cofactor + Diphosphate (R11581, EC 2.7.7.77). Catalysed by molybdenum cofactor guanylyltransferase: mobA (MSZNOR_4968).
* Molybdoenzyme molybdenum cofactor => Cytidylyl molybdenum cofactor. Molybdoenzyme molybdenum cofactor + CTP <=> Cytidylyl molybdenum cofactor + Diphosphate (R11582, EC 2.7.7.76). Catalysed by molybdenum cofactor cytidylyltransferase: MSZNOR_2320.
* Chorismate => 4-Amino-4-deoxychorismate. Chorismate + L-Glutamine <=> 4-Amino-4-deoxychorismate + L-Glutamate (R01716, EC 2.6.1.85). Catalysed by para-aminobenzoate synthetase component I: pabB (MSZNOR_2910).
* 4-Amino-4-deoxychorismate => 4-Aminobenzoate. 4-Amino-4-deoxychorismate <=> 4-Aminobenzoate + Pyruvate (R05553, EC 4.1.3.38). Catalysed by 4-amino-4-deoxychorismate lyase: MSZNOR_3763.
* Biopterin => Tetrahydrobiopterin. Tetrahydrobiopterin + 2 NADP+ <=> Biopterin + 2 NADPH + 2 H+ (R01812, EC 1.5.1.33). Catalysed by pteridine reductase: MSZNOR_4289.
* 5,6,7,8-Tetrahydromethanopterin => Tetrahydrosarcinapterin. ATP + 5,6,7,8-Tetrahydromethanopterin + L-Glutamate <=> ADP + Orthophosphate + Tetrahydrosarcinapterin (R09594, EC 6.3.2.33). Catalysed by tetrahydromethanopterin:alpha-L-glutamate ligase: MSZNOR_2916.
* 5-Phospho-alpha-D-ribose 1-diphosphate + 4-Hydroxybenzoate => 4-(beta-D-Ribofuranosyl)phenol 5'-phosphate. 5-Phospho-alpha-D-ribose 1-diphosphate + 4-Hydroxybenzoate <=> 4-(beta-D-Ribofuranosyl)phenol 5'-phosphate + CO2 + Diphosphate (R11102, EC 2.4.2.54). Catalysed by beta-ribofuranosylaminobenzene 5'-phosphate synthase: MSZNOR_2919.
* Biopterin => 7,8-Dihydrobiopterin. 7,8-Dihydrobiopterin + NADP+ <=> Biopterin + NADPH + H+ (R12644, EC 1.5.1.33). Catalysed by pteridine reductase: MSZNOR_4289.
* THF-polyglutamate <=> THF-polyglutamate. ATP + THF-polyglutamate(n) + L-Glutamate <=> ADP + Orthophosphate + THF-polyglutamate(n+1) (R04241, EC 6.3.2.17). Catalysed by dihydrofolate synthase / folylpolyglutamate synthase: folC.

[Modules complete in this genome]
* Molybdenum cofactor biosynthesis, GTP => molybdenum cofactor (M00880)
* PreQ1 biosynthesis, GTP => 7-Aminomethyl-7-deazaguanine (M00988)
